# IVIC syndrome

Organism: Mus musculus
Source: Rat Genome Database disease ontology annotations
Evidence codes: ISO sequence orthology

A syndrome characterized by radial ray defect of variable severity, mixed congenital hearing loss, mild thrombocytopenia, and external ophthalmoplegia that has material basis in heterozygous mutation in the SALL4 gene on chromosome 20q13.2.

Genes annotated directly (1):
- Sall4 (spalt like transcription factor 4): ISO from CTD; ISO from OMIM; ISO from ClinVar PMID:25741868

Identifier: DOID:0111381
Synonyms: Instituto Venezolano de Investigaciones Cientificas syndrome; oculo-oto-radial syndrome; oculootoradial syndrome; OORS; radial ray defects, hearing impairment, external ophthalmoplegia, and thrombocytopenia
Parent terms: is a autosomal dominant disease; is a imperforate anus; is a thrombocytopenia; is a syndrome; is a ophthalmoplegia; is a Congenital Hand Deformities; is a Bilateral Hearing Loss
